EMBL GEMs Ruegeria pomeroyi DSS 3: Alanine and Aspartate Metabolism
Organism: Ruegeria pomeroyi DSS 3
8 reactions and 13 genes.
The model file names no subsystems; reactions are grouped by the subsystem or pathway that their identifiers have in BiGG, VMH, KEGG or MetaCyc, so a group may be only a fragment of its pathway.

1. Alanine racemase, EC 5.1.1.1
   L-Alanine ⇌ D-Alanine  (cytosol)
   Genes: WP_084790996.1

2. D-Amino acid dehydrogenase, EC 1.4.99.1
   D-Alanine + FAD + H2O → FADH2 + Ammonium + Pyruvate  (cytosol)
   Genes: WP_011242041.1

3. L-alanine transaminase, EC 2.6.1.2
   2-Oxoglutarate + L-Alanine ⇌ L-Glutamate + Pyruvate  (cytosol)
   Genes: WP_011047425.1 or WP_011048875.1

4. Aspartate transaminase, EC 2.6.1.1
   2-Oxoglutarate + L-Aspartate ⇌ L-Glutamate + Oxaloacetate  (cytosol)
   Genes: WP_011047005.1 or WP_011047425.1 or WP_011047867.1 or WP_011049398.1 or WP_011241850.1 or WP_011241978.1 or WP_044029277.1

5. E L-alanine-alpha-keto acid aminotransferase, EC 2.6.1.12
   L-Alanine + Oxaloacetate ⇌ L-Aspartate + Pyruvate  (cytosol)
   Genes: WP_011047108.1

6. Asparagine synthase (glutamine-hydrolysing), EC 6.3.5.4
   L-Aspartate + ATP + L-Glutamine + H2O → AMP + L-Asparagine + L-Glutamate + H+ + Diphosphate  (cytosol)

7. L-aspartate oxidase, EC 1.4.3.2
   L-Aspartate + H2O + O2 → Hydrogen peroxide + Ammonium + Oxaloacetate  (cytosol)
   Genes: WP_011048934.1

8. L-aspartase, EC 4.3.1.1
   L-Aspartate → Fumarate + Ammonium  (cytosol)
   Genes: WP_011048365.1